One subsystem of EMBL GEMs Kitasatospora setae KM 6054, a genome-scale metabolic model of Kitasatospora setae KM 6054: 3 reactions and 5 genes.
The model file names no subsystems; reactions are grouped by the subsystem or pathway that their identifiers have in BiGG, VMH, KEGG or MetaCyc, so a group may be only a fragment of its pathway.

reaction | equation | compartment | EC | gene rule | PMID
ACP1 FMN | FMN + H2O → Phosphate + Riboflavin | cytosol | 3.1.3.2 | WP_014138696.1 | -
GTP cyclohydrolase II | GTP + 3 H2O → Formate + 2 H+ + Diphosphate + 2 5 Diamino 6 hydroxy 4 5 phosphoribosylamino pyrimidine | cytosol | - | WP_014134312.1 or WP_014138983.1 or WP_014139524.1 | -
Diaminohydroxyphosphoribosylaminopyrimidine deaminase | H+ + H2O + 2 5 Diamino 6 hydroxy 4 5 phosphoribosylamino pyrimidine → 5-Amino-6-(5'-phosphoribosylamino)uracil + Ammonium | cytosol | - | WP_014137882.1 | -

Subsystem: Riboflavin metabolism